Organism: Zea mays
Source: MapMan bin assignment (MapMan store resource 537)

Genes assigned to this bin (6):
LOC100281059, LOC100383787, Zm00001d026115, Zm00001d053389, LOC103654929, LOC100383320

MapMan bin: Protein biosynthesis > aminoacyl-tRNA synthetase activities > glutamate-tRNA ligase
Identifier: 17.2.7
Parent bin: Protein biosynthesis > aminoacyl-tRNA synthetase activities
